Organism: Legionella longbeachae NSW150. Proteins placed by automatic annotation (unreviewed entries).

Sub-pathway: (R)-pantoate from 3-methyl-2-oxobutanoate
Step 1 of 2: 3-methyl-2-oxobutanoate hydroxymethyltransferase (EC 2.1.2.11). Genes: panB (LLO_0386, D3HPA3)
  (6R)-5,10-methylene-5,6,7,8-tetrahydrofolate + 3-methyl-2-oxobutanoate + H2O = 2-dehydropantoate + (6S)-5,6,7,8-tetrahydrofolate [RHEA:11824]

Sub-pathway: beta-alanine from L-aspartate
Step 1 of 1: aspartate 1-decarboxylase (EC 4.1.1.11). Genes: panD (LLO_0125, D3HNI9)
  L-aspartate + H(+) = beta-alanine + CO2 [RHEA:19497]

Sub-pathway: (R)-pantothenate from (R)-pantoate and beta-alanine
Step 1 of 1: pantoate--beta-alanine ligase (AMP-forming) (EC 6.3.2.1). Genes: panC (LLO_0385, D3HPA2)
  (R)-pantoate + beta-alanine + ATP = (R)-pantothenate + AMP + diphosphate + H(+) [RHEA:10912]

Pathway: (R)-pantothenate biosynthesis (cofactor biosynthesis) in Legionella longbeachae NSW150.
